A KEGG organism pathway
Organism: Neogale vison (American mink) (Eukaryotes > Animals > Mammals > Carnivora)
Genes are placed on KEGG's reference pathway by orthology. The organism may not use every step.

[Interactions and regulation (reference wiring, genes placed by orthology)]
Key: -> activation, -| inhibition, => induced expression, =| repressed expression, --- binding, -+- dissociation, ..> indirect effect, -/- lost interaction, ... state change.
TLR3 -> TICAM1
TICAM1 -> TRAF3
TRAF3 -> the complex of TBK1 + IKBKE
the complex of TBK1 + IKBKE -> IRF7; IRF3 (phosphorylation)
IRF7 -> IRF7; the complex of IRF7 + IRF3 (indirect effect)
IRF7 => 122916735 [IFNA] group (122916735 [IFNA], 122916921 [IFNA], 122916922 [IFNA], 122916923 [IFNA], 122916924 [IFNA], 122916925 [IFNA], 122916926 [IFNA], 122916927 [IFNA], 122916929 [IFNA], 122916930 [IFNA], 122916931 [IFNA], 122916932 [IFNA], 122916933 [IFNA], 122916934 [IFNA], 122916935 [IFNA], 122916936 [IFNA], 122916937 [IFNA], 122917563 [IFNA], 122917564 [IFNA])
the complex of IRF7 + IRF3 -> EP300/CREBBP
EP300/CREBBP => IFNB1
IRF3 -> IRF3 (indirect effect)
IRF3 -> EP300/CREBBP
IFNB1 group (IFNB1, 122916735 [IFNA], 122916921 [IFNA], 122916922 [IFNA], 122916923 [IFNA], 122916924 [IFNA], 122916925 [IFNA], 122916926 [IFNA], 122916927 [IFNA], 122916929 [IFNA], 122916930 [IFNA], 122916931 [IFNA], 122916932 [IFNA], 122916933 [IFNA], 122916934 [IFNA], 122916935 [IFNA], 122916936 [IFNA], 122916937 [IFNA], 122917563 [IFNA], 122917564 [IFNA]) -> IFNAR1/IFNAR2
IFNAR1/IFNAR2 -> JAK1; TYK2
JAK1 -> the complex of STAT2 + STAT1
the complex of STAT2 + STAT1 --- IRF9
IRF9 => IRF7; EIF2AK2
TYK2 -> the complex of STAT2 + STAT1
FAS -> FADD
FADD -> CASP8
CASP8 -> BID/122889094 [BID]
BID/122889094 [BID] -> BAX; BAK1
BAK1 -> 122902631 [CYC]/122902991 [CYC]/122904917 [CYC] (indirect effect)
122902631 [CYC]/122902991 [CYC]/122904917 [CYC] -> BAX (indirect effect)
122902631 [CYC]/122902991 [CYC]/122904917 [CYC] -> CASP9
CASP9 -> CASP3
MAPK12 group (MAPK12, MAPK11, MAPK13, MAPK14) --- MAP2K6; MAPKAPK2
MAPKAPK2 -| ZFP36 (phosphorylation)
ZFP36 -> IL6; CSF2 (indirect effect)
MAP2K6 --- MAPKAPK2
MAPK12 group -> MAPKAPK2 (phosphorylation)
TNFRSF1A -> TRADD
TRADD -> TRAF2
TRAF2 -> CHUK/IKBKB/IKBKG
CHUK/IKBKB/IKBKG phosphorylates NFKBIA
NFKB1/RELA -+- NFKBIA
the complex of ATG14 + PIK3C3 + BECN1/BECN2 -> MAP1LC3B/MAP1LC3A/MAP1LC3C
ATG3/122901882 [ATG3]/122918741 [ATG3] -> MAP1LC3B/MAP1LC3A/MAP1LC3C
TP53 => CDKN1A
CDKN1A -| CDK4/CDK6
CDK4/CDK6 phosphorylates RB1
RB1 -+- E2F1/E2F2/E2F3
GNB1 group (GNB1, GNB2, GNB3, GNB4, GNB5, GNG2, GNG3, GNG4, GNG5, GNG7, GNG8, GNG10, GNG11, GNG12, GNG14, GNG13, GNGT1, GNGT2, 122901985 [GNG5], 122906945 [GNG5]) -> PIK3CG/PIK3R6/PIK3R5; HRAS group (HRAS, KRAS, NRAS, 122899136 [NRAS])
HRAS group -> RAF1
RAF1 -> MAP2K1/MAP2K2 (phosphorylation)
MAP2K1/MAP2K2 -> MAPK3/MAPK1 (phosphorylation)
MAPK3/MAPK1 -> HIF1A; FOS/JUN (phosphorylation)
HIF1A => VEGFA; 122919245 [CXCL1_2_3]/122919267 [CXCL1_2_3]/122919268 [CXCL1_2_3]; FGF2
FOS/JUN => PDGFB; VEGFA; ANGPT2; 122919245 [CXCL1_2_3]/122919267 [CXCL1_2_3]/122919268 [CXCL1_2_3]; FGF2
PIK3CG/PIK3R6/PIK3R5 -> PREX1 (indirect effect)
PREX1 -> RAC1
RAC1 -> MAPK10/MAPK8/MAPK9 (indirect effect)
MAPK10/MAPK8/MAPK9 -> NFKB1/RELA
NFKB1/RELA => IL6; CXCL8; 122919245 [CXCL1_2_3]/122919267 [CXCL1_2_3]/122919268 [CXCL1_2_3]; FGF2
SYK -> HRAS group; PIK3CD group (PIK3CD, PIK3CA, PIK3CB, PIK3R3, PIK3R2, PIK3R1); PLCG2
PIK3CD group -> Phosphatidylinositol-3,4,5-trisphosphate
Phosphatidylinositol-3,4,5-trisphosphate -> AKT1/AKT2/AKT3
AKT1/AKT2/AKT3 -> MTOR (indirect effect)
AKT1/AKT2/AKT3 -> CHUK/IKBKB/IKBKG (phosphorylation)
NFKBIA -+- NFKB1/RELA
PLCG2 -> D-myo-Inositol 1,4,5-trisphosphate; Diacylglycerol
D-myo-Inositol 1,4,5-trisphosphate -> ITPR1/ITPR2/ITPR3
ITPR1/ITPR2/ITPR3 -> Calcium cation
Calcium cation -> CALML3 group (CALML3, CALML4, CALM1, CALML6, CALM3, CALM2, 122891509 [CALM])
CALML3 group --- PPP3CA group (PPP3CA, PPP3CC, PPP3CB, PPP3R2)
PPP3CA group -> NFATC1 group (NFATC1, NFATC2, NFATC3, NFATC4) (dephosphorylation)
NFATC1 group => RCAN1; 122919245 [CXCL1_2_3]/122919267 [CXCL1_2_3]/122919268 [CXCL1_2_3]; FGF2
PLCG1 -> D-myo-Inositol 1,4,5-trisphosphate; Diacylglycerol
MAP2K4/MAP2K7 -> MAPK10/MAPK8/MAPK9
MAPK10/MAPK8/MAPK9 -> FOS/JUN (phosphorylation)
IL6ST -> JAK2
JAK2 -> STAT3
GSK3B -| CTNNB1 (phosphorylation)
CTNNB1 -> TCF7 group (TCF7, TCF7L1, TCF7L2, LEF1)
TCF7 group => JUN; CREB1; CCND1; MYC

[Genes]
PIK3C3 (122902914): phosphatidylinositol 3-kinase catalytic subunit type 3 [K00914; EC 2.7.1.137]
PIK3CD (122899425): phosphatidylinositol 4,5-bisphosphate 3-kinase catalytic subunit delta isoform isoform X1 [K00922; EC 2.7.1.153]
PIK3CA (122908712): phosphatidylinositol 4,5-bisphosphate 3-kinase catalytic subunit alpha isoform [K00922; EC 2.7.1.153]
PIK3CB (122908899): phosphatidylinositol 4,5-bisphosphate 3-kinase catalytic subunit beta isoform [K00922; EC 2.7.1.153]
PLCG1 (122916074): 1-phosphatidylinositol 4,5-bisphosphate phosphodiesterase gamma-1 isoform X1 [K01116; EC 3.1.4.11]
CDK4 (122892356): cyclin-dependent kinase 4 isoform X1 [K02089; EC 2.7.11.22]
CDK6 (122904813): cyclin-dependent kinase 6 [K02091; EC 2.7.11.22]
CTNNB1 (122908975): catenin beta-1 [K02105]
BAX (122911843): apoptosis regulator BAX [K02159]
122891509: calmodulin-like [K02183]
CALML3 (122891793): calmodulin-like protein 3 [K02183]
CALML4 (122893865): calmodulin-like protein 4 [K02183]
CALM1 (122894399): calmodulin-1 [K02183]
CALML6 (122898670): calmodulin-like protein 6 [K02183]
CALM3 (122911918): calmodulin-3 [K02183]
CALM2 (122916371): calmodulin-2 [K02183]
CASP3 (122889990): caspase-3 [K02187; EC 3.4.22.56]
FADD (122913265): FAS-associated death domain protein isoform X1 [K02373]
NFKB1 (122889330): nuclear factor NF-kappa-B p105 subunit isoform X1 [K02580]
TCF7 (122891699): transcription factor 7 isoform X1 [K02620]
PIK3R3 (122899916): phosphatidylinositol 3-kinase regulatory subunit gamma [K02649]
PIK3R2 (122909588): phosphatidylinositol 3-kinase regulatory subunit beta [K02649]
PIK3R1 (122918946): phosphatidylinositol 3-kinase regulatory subunit alpha isoform X1 [K02649]
HRAS (122913220): GTPase HRas isoform X1 [K02833]
122900613: ubiquitin-large subunit ribosomal protein L40e [K02927]
122901119: ubiquitin-large subunit ribosomal protein L40e [K02927]
UBA52 (122909577): ubiquitin-60S ribosomal protein L40 [K02927]
122907279: ubiquitin-small subunit ribosomal protein S27Ae [K02977]
122912786: ubiquitin-small subunit ribosomal protein S27Ae [K02977]
RPS27A (122916487): ubiquitin-40S ribosomal protein S27a [K02977]
GSK3B (122908538): glycogen synthase kinase-3 beta isoform X1 [K03083; EC 2.7.11.26]
TNFRSF1A (122892505): tumor necrosis factor receptor superfamily member 1A [K03158]
TRADD (122911363): tumor necrosis factor receptor type 1-associated DEATH domain protein [K03171]
TRAF2 (122917083): TNF receptor-associated factor 2 isoform X1 [K03173; EC 2.3.2.27]
TRAF3 (122894215): TNF receptor-associated factor 3 isoform X1 [K03174]
C3 (122909817): complement C3 [K03990]
122909493: C-C chemokine receptor type 1 [K04176]
122910685: C-C chemokine receptor type 3 [K04178]
CCR4 (122910591): C-C chemokine receptor type 4 [K04179]
122909492: C-C chemokine receptor type 5 [K04180]
CCR8 (122910583): C-C chemokine receptor type 8 [K04183]
GNG12 (122900073): guanine nucleotide-binding protein G(I)/G(S)/G(O) subunit gamma-12 [K04347]
GNG14 (122909693): putative guanine nucleotide-binding protein G(I)/G(S)/G(O) subunit gamma-14 [K04347]
PPP3CA (122889339): serine/threonine-protein phosphatase 2B catalytic subunit alpha isoform isoform X1 [K04348; EC 3.1.3.16]
PPP3CC (122889778): serine/threonine-protein phosphatase 2B catalytic subunit gamma isoform isoform X1 [K04348; EC 3.1.3.16]
PPP3CB (122900795): serine/threonine-protein phosphatase 2B catalytic subunit beta isoform isoform X1 [K04348; EC 3.1.3.16]
RAF1 (122909192): RAF proto-oncogene serine/threonine-protein kinase isoform X1 [K04366; EC 2.7.11.1]
MAP2K1 (122892965): dual specificity mitogen-activated protein kinase kinase 1 [K04368; EC 2.7.12.2]
MAP2K2 (122909871): dual specificity mitogen-activated protein kinase kinase 2 [K04369; EC 2.7.12.2]
MAPK3 (122895342): mitogen-activated protein kinase 3 [K04371; EC 2.7.11.24]
MAPK1 (122903200): mitogen-activated protein kinase 1 [K04371; EC 2.7.11.24]
MYC (122904298): myc proto-oncogene protein [K04377]
FOS (122893478): proto-oncogene c-Fos [K04379]
FAS (122900656): tumor necrosis factor receptor superfamily member 6 [K04390]
RAC1 (122895963): ras-related C3 botulinum toxin substrate 1 isoform X1 [K04392]
CASP8 (122902190): caspase-8 isoform X1 [K04398; EC 3.4.22.61]
CASP9 (122899479): caspase-9 isoform X1 [K04399; EC 3.4.22.62]
MAP2K4 (122906771): dual specificity mitogen-activated protein kinase kinase 4 isoform X1 [K04430; EC 2.7.12.2]
MAP2K7 (122909795): dual specificity mitogen-activated protein kinase kinase 7 isoform X1 [K04431; EC 2.7.12.2]
MAP2K6 (122906041): dual specificity mitogen-activated protein kinase kinase 6 isoform X1 [K04433; EC 2.7.12.2]
MAPK10 (122889452): mitogen-activated protein kinase 10 isoform X1 [K04440; EC 2.7.11.24]
MAPK8 (122900866): mitogen-activated protein kinase 8 isoform X1 [K04440; EC 2.7.11.24]
MAPK9 (122915651): mitogen-activated protein kinase 9 isoform X1 [K04440; EC 2.7.11.24]
MAPK12 (122891909): mitogen-activated protein kinase 12 isoform X1 [K04441; EC 2.7.11.24]
MAPK11 (122891975): mitogen-activated protein kinase 11 [K04441; EC 2.7.11.24]
MAPK13 (122910068): mitogen-activated protein kinase 13 isoform X1 [K04441; EC 2.7.11.24]
MAPK14 (122910086): mitogen-activated protein kinase 14 isoform X1 [K04441; EC 2.7.11.24]
MAPKAPK2 (122918746): MAP kinase-activated protein kinase 2 [K04443; EC 2.7.11.1]
NFATC1 (122902796): nuclear factor of activated T-cells, cytoplasmic 1 isoform X1 [K04446]
JAK2 (122917753): tyrosine-protein kinase JAK2 [K04447; EC 2.7.10.2]
JUN (122900023): transcription factor AP-1 [K04448]
TP53 (122906719): cellular tumor antigen p53 [K04451]
AKT1 (122894172): RAC-alpha serine/threonine-protein kinase [K04456; EC 2.7.11.1]
AKT2 (122912036): RAC-beta serine/threonine-protein kinase isoform X1 [K04456; EC 2.7.11.1]
AKT3 (122918524): RAC-gamma serine/threonine-protein kinase isoform X1 [K04456; EC 2.7.11.1]
CHUK (122901015): inhibitor of nuclear factor kappa-B kinase subunit alpha isoform X1 [K04467; EC 2.7.11.10]
TCF7L1 (122915045): transcription factor 7-like 1 isoform X1 [K04490]
TCF7L2 (122901120): transcription factor 7-like 2 isoform X1 [K04491]
LEF1 (122889282): lymphoid enhancer-binding factor 1 isoform X1 [K04492]
EP300 (122891583): histone acetyltransferase p300 [K04498; EC 2.3.1.48]
CREBBP (122895878): CREB-binding protein isoform X1 [K04498; EC 2.3.1.48]
CCND1 (122913270): G1/S-specific cyclin-D1 [K04503]
GNB1 (122899348): guanine nucleotide-binding protein G(I)/G(S)/G(T) subunit beta-1 [K04536]
GNB2 (122896086): guanine nucleotide-binding protein G(I)/G(S)/G(T) subunit beta-2 [K04537]
GNB4 (122908715): guanine nucleotide-binding protein subunit beta-4 [K04538]
GNB5 (122892946): guanine nucleotide-binding protein subunit beta-5 [K04539]
GNG3 (122913015): guanine nucleotide-binding protein G(I)/G(S)/G(O) subunit gamma-3 [K04540]
GNG4 (122898876): guanine nucleotide-binding protein G(I)/G(S)/G(O) subunit gamma-4 isoform X1 [K04541]
GNG5 (122900135): guanine nucleotide-binding protein G(I)/G(S)/G(O) subunit gamma-5 [K04542]
122901985: guanine nucleotide-binding protein G(I)/G(S)/G(O) subunit gamma-5 [K04542]
122906945: guanine nucleotide-binding protein G(I)/G(S)/G(O) subunit gamma-5 [K04542]
GNG7 (122909910): guanine nucleotide-binding protein G(I)/G(S)/G(O) subunit gamma-7 [K04543]
GNG8 (122913893): guanine nucleotide-binding protein G(I)/G(S)/G(O) subunit gamma-8 [K04544]
GNG10 (122917352): guanine nucleotide-binding protein G(I)/G(S)/G(O) subunit gamma-10 [K04545]
GNG11 (122904822): guanine nucleotide-binding protein G(I)/G(S)/G(O) subunit gamma-11 [K04546]
GNG13 (122895413): guanine nucleotide-binding protein G(I)/G(S)/G(O) subunit gamma-13 [K04547]
GNGT1 (122904821): guanine nucleotide-binding protein G(T) subunit gamma-T1 [K04548]
GNGT2 (122906603): guanine nucleotide-binding protein G(I)/G(S)/G(O) subunit gamma-T2 [K04549]
STAT3 (122906196): signal transducer and activator of transcription 3 isoform X1 [K04692]
IRF9 (122894438): interferon regulatory factor 9 [K04693]
122889094: BH3 interacting domain death agonist [K04726]
BID (122891540): BH3-interacting domain death agonist [K04726]
NFKBIA (122893621): NF-kappa-B inhibitor alpha [K04734]
RELA (122913121): transcription factor p65 [K04735]
ITPR1 (122909251): inositol 1,4,5-trisphosphate receptor type 1 isoform X1 [K04958]
ITPR2 (122891087): inositol 1,4,5-trisphosphate receptor type 2 [K04959]
ITPR3 (122910530): inositol 1,4,5-trisphosphate receptor type 3 isoform X1 [K04960]
IL6ST (122889456): interleukin 6 signal transducer [K05060]
IFNAR1 (122908330): interferon alpha/beta receptor 1 [K05130]
IFNAR2 (122908332): interferon alpha/beta receptor 2 isoform X1 [K05131]
IFNGR1 (122906241): interferon gamma receptor 1 [K05132]
TLR3 (122889967): toll-like receptor 3 [K05401]
IL6 (122904064): interleukin-6 [K05405]
TBK1 (122891093): serine/threonine-protein kinase TBK1 [K05410; EC 2.7.11.10]
IRF3 (122911811): interferon regulatory factor 3 isoform X1 [K05411]
CD86 (122908886): T-lymphocyte activation antigen CD86 isoform X1 [K05413]
122916735: interferon alpha [K05414]
122916921: interferon alpha [K05414]
122916922: interferon alpha [K05414]
122916923: interferon alpha [K05414]
122916924: interferon alpha [K05414]
122916925: interferon alpha [K05414]
122916926: interferon alpha [K05414]
122916927: interferon alpha [K05414]
122916929: interferon alpha [K05414]
122916930: interferon alpha [K05414]
122916931: interferon alpha [K05414]
122916932: interferon alpha [K05414]
122916933: interferon alpha [K05414]
122916934: interferon alpha [K05414]
122916935: interferon alpha [K05414]
122916936: interferon alpha [K05414]
122916937: interferon alpha [K05414]
122917563: interferon alpha [K05414]
122917564: interferon alpha [K05414]
IFNB1 (122916938): interferon beta [K05415]
CSF2 (122901675): granulocyte-macrophage colony-stimulating factor [K05427]
VEGFA (122901177): vascular endothelial growth factor A [K05448]
ANGPT2 (122890038): angiopoietin-2 isoform X1 [K05466]
122919245: C-X-C motif chemokine 1/2/3 [K05505]
122919267: C-X-C motif chemokine 1/2/3 [K05505]
122919268: C-X-C motif chemokine 1/2/3 [K05505]
SRC (122916091): proto-oncogene tyrosine-protein kinase Src isoform X1 [K05704; EC 2.7.10.2]
TICAM1 (122909849): TIR domain-containing adapter molecule 1 [K05842]
LYN (122904587): tyrosine-protein kinase Lyn isoform X1 [K05854; EC 2.7.10.2]
SYK (122917804): tyrosine-protein kinase SYK isoform X1 [K05855; EC 2.7.10.2]
PLCG2 (122911198): 1-phosphatidylinositol 4,5-bisphosphate phosphodiesterase gamma-2 isoform X1 [K05859; EC 3.1.4.11]
CREB1 (122902244): cyclic AMP-responsive element-binding protein 1 isoform X1 [K05870]
PPP3R2 (122917394): calcineurin subunit B type 2 [K06268]
ICAM1 (122909740): intercellular adhesion molecule 1 [K06490]
RB1 (122907082): retinoblastoma-associated protein [K06618]
E2F3 (122913122): transcription factor E2F3 isoform X1 [K06620]
CDKN1A (122907321): cyclin-dependent kinase inhibitor 1 [K06625]
122907014: MHC class I antigen [K06751]
122911831: MHC class I antigen [K06751]
122911837: MHC class I antigen [K06751]
122911846: MHC class I antigen [K06751]
122911852: MHC class I antigen [K06751]
122911871: MHC class I antigen [K06751]
122911891: MHC class I antigen [K06751]
122915401: MHC class I antigen [K06751]
MTOR (122899446): serine/threonine-protein kinase mTOR [K07203; EC 2.7.11.1]
IKBKB (122889856): inhibitor of nuclear factor kappa-B kinase subunit beta isoform X1 [K07209; EC 2.7.11.10]
IKBKG (122897563): NF-kappa-B essential modulator isoform X1 [K07210]
IKBKE (122918861): inhibitor of nuclear factor kappa-B kinase subunit epsilon isoform X1 [K07211; EC 2.7.11.10]
GNB3 (122892610): guanine nucleotide-binding protein G(I)/G(S)/G(T) subunit beta-3 [K07825]
GNG2 (122893048): guanine nucleotide-binding protein G(I)/G(S)/G(O) subunit gamma-2 [K07826]
KRAS (122892446): GTPase KRas isoform X1 [K07827]
122899136: LOW QUALITY PROTEIN: GTPase NRas-like [K07828]
NRAS (122900359): GTPase NRas [K07828]
HIF1A (122894188): hypoxia-inducible factor 1-alpha [K08268]
BECN1 (122906173): beclin-1 isoform X1 [K08334]
BECN2 (122917964): beclin-2 [K08334]
122901882: ubiquitin-like-conjugating enzyme ATG3 [K08343]
ATG3 (122908503): ubiquitin-like-conjugating enzyme ATG3 [K08343]
122918741: ubiquitin-like-conjugating enzyme ATG3 [K08343]
122902631: cytochrome c [K08738]
122902991: cytochrome c [K08738]
122904917: cytochrome c [K08738]
122893108: ubiquitin B/C [K08770]
UBC (122903087): LOW QUALITY PROTEIN: polyubiquitin-C [K08770]
UBB (122906794): polyubiquitin-B [K08770]
HCK (122916170): tyrosine-protein kinase HCK isoform X1 [K08893; EC 2.7.10.2]
E2F2 (122898612): transcription factor E2F2 [K09389]
IRF7 (122913702): interferon regulatory factor 7 [K09447]
CXCL8 (122919291): interleukin-8 [K10030]
CLEC2B (122892173): C-type lectin domain family 2 member B [K10071]
MAP1LC3B (122911155): microtubule-associated proteins 1A/1B light chain 3B [K10435]
MAP1LC3A (122915580): microtubule-associated proteins 1A/1B light chain 3A [K10435]
MAP1LC3C (122917965): microtubule-associated proteins 1A/1B light chain 3C [K10435]
JAK1 (122900048): tyrosine-protein kinase JAK1 [K11217; EC 2.7.10.2]
TYK2 (122909735): non-receptor tyrosine-protein kinase TYK2 [K11219; EC 2.7.10.2]
STAT1 (122902129): signal transducer and activator of transcription 1-alpha/beta [K11220]
STAT2 (122891158): signal transducer and activator of transcription 2 isoform X1 [K11221]
PTGS2 (122918633): prostaglandin G/H synthase 2 [K11987; EC 1.14.99.1]
PREX1 (122916000): phosphatidylinositol-3,4,5-trisphosphate-dependent Rac exchanger 1 protein [K12365]
BAK1 (122910577): bcl-2 homologous antagonist/killer [K14021]
ZFP36 (122912017): mRNA decay activator protein ZFP36 [K15308]
EIF2AK2 (122915170): interferon-induced, double-stranded RNA-activated protein kinase isoform X1 [K16195; EC 2.7.11.1]
NFATC2 (122915966): nuclear factor of activated T-cells, cytoplasmic 2 [K17332]
NFATC3 (122911312): nuclear factor of activated T-cells, cytoplasmic 3 isoform X1 [K17333]
NFATC4 (122893622): nuclear factor of activated T-cells, cytoplasmic 4 isoform X1 [K17334]
PDGFB (122892168): platelet-derived growth factor subunit B isoform X1 [K17386]
E2F1 (122916153): transcription factor E2F1 [K17454]
ATG14 (122892975): beclin 1-associated autophagy-related key regulator [K17889]
RCAN1 (122908315): calcipressin-1 isoform X1 [K17901]
FGF2 (122890262): LOW QUALITY PROTEIN: fibroblast growth factor 2 [K18497]
PIK3CG (122904709): phosphatidylinositol 4,5-bisphosphate 3-kinase catalytic subunit gamma isoform [K21289; EC 2.7.1.153]
PIK3R6 (122906749): phosphoinositide 3-kinase regulatory subunit 6 isoform X1 [K21290]
PIK3R5 (122906750): phosphoinositide 3-kinase regulatory subunit 5 isoform X1 [K21290]

This pathway is Kaposi sarcoma-associated herpesvirus infection - Neogale vison (American mink).
KEGG pathway nvs05167
Class: Human Diseases > Infectious disease: viral
